Organism: Xanthomarina gelatinilytica. Proteins placed by automatic annotation (unreviewed entries).

Sub-pathway: L-valine from pyruvate
Step 4 of 4: branched-chain-amino-acid transaminase (EC 2.6.1.42). Genes: D778_01019 (M7MJP3)
  L-leucine + 2-oxoglutarate = 4-methyl-2-oxopentanoate + L-glutamate [RHEA:18321]
  L-valine + 2-oxoglutarate = 3-methyl-2-oxobutanoate + L-glutamate [RHEA:24813]
  L-isoleucine + 2-oxoglutarate = (S)-3-methyl-2-oxopentanoate + L-glutamate [RHEA:24801]
Step 4 of 4: branched-chain-amino-acid transaminase (EC 2.6.1.42). Genes: D778_00483 (M7MI56)
  L-isoleucine + 2-oxoglutarate = (S)-3-methyl-2-oxopentanoate + L-glutamate [RHEA:24801]
  L-leucine + 2-oxoglutarate = 4-methyl-2-oxopentanoate + L-glutamate [RHEA:18321]
  L-valine + 2-oxoglutarate = 3-methyl-2-oxobutanoate + L-glutamate [RHEA:24813]

Pathway: L-valine biosynthesis (amino-acid biosynthesis) in Xanthomarina gelatinilytica.
